A KEGG organism pathway
Organism: Microbacterium lemovicicum (Prokaryotes > Bacteria > Actinomycetota > Microbacterium)
The steps and any description are KEGG's general ones. This genome's genes are matched to them by orthology.

Reaction sequence 1:
(1) Pyruvate + Thiamin diphosphate => 2-(alpha-Hydroxyethyl)thiamine diphosphate. Pyruvate + Thiamin diphosphate <=> 2-(alpha-Hydroxyethyl)thiamine diphosphate + CO2 (R00014, EC 1.2.4.1). Catalysed by pyruvate dehydrogenase E1 component: aceE (CVS47_01489).
(2) 2-(alpha-Hydroxyethyl)thiamine diphosphate + Enzyme N6-(lipoyl)lysine <=> [Dihydrolipoyllysine-residue acetyltransferase] S-acetyldihydrolipoyllysine + Thiamin diphosphate (R03270, EC 1.2.4.1). Catalysed by pyruvate dehydrogenase E1 component: aceE.
(3) [Dihydrolipoyllysine-residue acetyltransferase] S-acetyldihydrolipoyllysine => Acetyl-CoA + Enzyme N6-(dihydrolipoyl)lysine. Acetyl-CoA + Enzyme N6-(dihydrolipoyl)lysine <=> CoA + [Dihydrolipoyllysine-residue acetyltransferase] S-acetyldihydrolipoyllysine (R02569, EC 2.3.1.12). Catalysed by pyruvate dehydrogenase E2 component (dihydrolipoyllysine-residue acetyltransferase): aceF_1 (CVS47_01454), aceF_2 (CVS47_01475).
* Alternative to steps 1-3: Pyruvate => Acetyl-CoA. Pyruvate + CoA + NAD+ <=> Acetyl-CoA + CO2 + NADH + H+ (R00209, EC 1.2.1.104). Catalysed by pyruvate dehydrogenase E1 component: aceE; dihydrolipoyl dehydrogenase: lpdC (CVS47_01146), pdhD_2 (CVS47_01453), pdhD_3 (CVS47_01474); pyruvate dehydrogenase E2 component (dihydrolipoyllysine-residue acetyltransferase): aceF_1, aceF_2.
(4) Enzyme N6-(dihydrolipoyl)lysine <=> Enzyme N6-(lipoyl)lysine. Enzyme N6-(dihydrolipoyl)lysine + NAD+ <=> Enzyme N6-(lipoyl)lysine + NADH + H+ (R07618, EC 1.8.1.4). Catalysed by dihydrolipoyl dehydrogenase: lpdC, pdhD_2, pdhD_3.

Reaction sequence 2:
(1) Octanoyl-[acp] => [Lipoyl-carrier protein E2]-N6-octanoyl-L-lysine. Octanoyl-[acp] + Lipoyl-carrier protein E2 <=> [Lipoyl-carrier protein E2]-N6-octanoyl-L-lysine + Acyl-carrier protein (R12427, EC 2.3.1.181). Catalysed by lipoyl(octanoyl) transferase: lipB (CVS47_01656).
(2) [Lipoyl-carrier protein E2]-N6-octanoyl-L-lysine => Enzyme N6-(dihydrolipoyl)lysine. [Lipoyl-carrier protein E2]-N6-octanoyl-L-lysine + [Fe-S] cluster scaffold protein carrying a [4Fe-4S]2+ cluster + 2 S-Adenosyl-L-methionine + 2 Reduced [2Fe-2S] ferredoxin + 8 H+ <=> Enzyme N6-(dihydrolipoyl)lysine + [Fe-S] cluster scaffold protein + 2 Hydrogen sulfide + 4 Fe2+ + 2 L-Methionine + 2 5'-Deoxyadenosine + 2 Oxidized [2Fe-2S] ferredoxin (R12423, EC 2.8.1.8). Catalysed by lipoyl synthase: lipA (CVS47_01657).
(3) From the substrate of step 1: Octanoyl-[acp] => [Glycine cleavage system H]-N6-octanoyl-L-lysine. Octanoyl-[acp] + Glycine cleavage system H <=> [Glycine cleavage system H]-N6-octanoyl-L-lysine + Acyl-carrier protein (R12428, EC 2.3.1.181). Catalysed by lipoyl(octanoyl) transferase: lipB.
(4) [Glycine cleavage system H]-N6-octanoyl-L-lysine => Dihydrolipoylprotein. [Glycine cleavage system H]-N6-octanoyl-L-lysine + [Fe-S] cluster scaffold protein carrying a [4Fe-4S]2+ cluster + 2 S-Adenosyl-L-methionine + 2 Reduced [2Fe-2S] ferredoxin + 8 H+ <=> Dihydrolipoylprotein + [Fe-S] cluster scaffold protein + 2 Hydrogen sulfide + 4 Fe2+ + 2 L-Methionine + 2 5'-Deoxyadenosine + 2 Oxidized [2Fe-2S] ferredoxin (R12424, EC 2.8.1.8). Catalysed by lipoyl synthase: lipA.

Reaction sequence 3:
(1) Glycine + Lipoylprotein <=> [Protein]-S8-aminomethyldihydrolipoyllysine + CO2 (R03425, EC 1.4.4.2). Catalysed by glycine cleavage system P protein (glycine dehydrogenase): gcvP (CVS47_01872); glycine cleavage system P protein (glycine dehydrogenase) subunit 1: gcvPA (CVS47_02449); glycine cleavage system P protein (glycine dehydrogenase) subunit 2: gcvPB (CVS47_02448).
(2) [Protein]-S8-aminomethyldihydrolipoyllysine + Tetrahydrofolate <=> Dihydrolipoylprotein + 5,10-Methylenetetrahydrofolate + Ammonia (R04125, EC 2.1.2.10). Catalysed by glycine cleavage system T protein (aminomethyltransferase): gcvT_1 (CVS47_01874).
(3) Dihydrolipoylprotein <=> Lipoylprotein. Dihydrolipoylprotein + NAD+ <=> Lipoylprotein + NADH + H+ (R03815, EC 1.8.1.4). Catalysed by dihydrolipoyl dehydrogenase: lpdC, pdhD_2, pdhD_3.
(4) From the substrate of step 2: Glycine + Tetrahydrofolate => Ammonia + 5,10-Methylenetetrahydrofolate. Glycine + Tetrahydrofolate + NAD+ <=> 5,10-Methylenetetrahydrofolate + Ammonia + CO2 + NADH + H+ (R01221, EC 1.4.1.27). Catalysed by glycine cleavage system P protein (glycine dehydrogenase): gcvP; glycine cleavage system P protein (glycine dehydrogenase) subunit 1: gcvPA; glycine cleavage system P protein (glycine dehydrogenase) subunit 2: gcvPB; dihydrolipoyl dehydrogenase: lpdC, pdhD_2, pdhD_3; glycine cleavage system T protein (aminomethyltransferase): gcvT_1; glycine cleavage system H protein: gcvH (CVS47_01873).

Further reactions:
* Links Enzyme N6-(dihydrolipoyl)lysine + 2-Methylpropanoyl-CoA and [Dihydrolipoyllysine-residue (2-methylpropanoyl)transferase] S-(2-methylpropanoyl)dihydrolipoyllysine. 2-Methylpropanoyl-CoA + Enzyme N6-(dihydrolipoyl)lysine <=> CoA + [Dihydrolipoyllysine-residue (2-methylpropanoyl)transferase] S-(2-methylpropanoyl)dihydrolipoyllysine (R02662, EC 2.3.1.168). Catalysed by 2-oxoisovalerate dehydrogenase E2 component (dihydrolipoyl transacylase): pdhC (CVS47_01273), bkdC (CVS47_03248).
* Links Enzyme N6-(dihydrolipoyl)lysine + (S)-2-Methylbutanoyl-CoA and [Dihydrolipoyllysine-residue (2-methylpropanoyl)transferase] S-(2-methylbutanoyl)dihydrolipoyllysine. (S)-2-Methylbutanoyl-CoA + Enzyme N6-(dihydrolipoyl)lysine <=> CoA + [Dihydrolipoyllysine-residue (2-methylpropanoyl)transferase] S-(2-methylbutanoyl)dihydrolipoyllysine (R03174, EC 2.3.1.168). Catalysed by 2-oxoisovalerate dehydrogenase E2 component (dihydrolipoyl transacylase): pdhC, bkdC.
* Links Enzyme N6-(dihydrolipoyl)lysine + 3-Methylbutanoyl-CoA and [Dihydrolipoyllysine-residue (2-methylpropanoyl)transferase] S-(3-methylbutanoyl)dihydrolipoyllysine. 3-Methylbutanoyl-CoA + Enzyme N6-(dihydrolipoyl)lysine <=> CoA + [Dihydrolipoyllysine-residue (2-methylpropanoyl)transferase] S-(3-methylbutanoyl)dihydrolipoyllysine (R04097, EC 2.3.1.168). Catalysed by 2-oxoisovalerate dehydrogenase E2 component (dihydrolipoyl transacylase): pdhC, bkdC.
* 2-Oxoglutarate + Thiamin diphosphate => 3-Carboxy-1-hydroxypropyl-ThPP. 2-Oxoglutarate + Thiamin diphosphate <=> 3-Carboxy-1-hydroxypropyl-ThPP + CO2 (R00621, EC 1.2.4.2). Catalysed by multifunctional 2-oxoglutarate metabolism enzyme: kgd (CVS47_00809).
* 3-Carboxy-1-hydroxypropyl-ThPP + Enzyme N6-(lipoyl)lysine <=> [Dihydrolipoyllysine-residue succinyltransferase] S-succinyldihydrolipoyllysine + Thiamin diphosphate (R03316, EC 1.2.4.2). Catalysed by multifunctional 2-oxoglutarate metabolism enzyme: kgd.
* Links Thiamin diphosphate + 3-Methyl-2-oxobutanoic acid and 2-Methyl-1-hydroxypropyl-ThPP. 3-Methyl-2-oxobutanoic acid + Thiamin diphosphate <=> 2-Methyl-1-hydroxypropyl-ThPP + CO2 (R07599, EC 1.2.4.4). Catalysed by 2-oxoisovalerate dehydrogenase E1 component subunit alpha: bkdA_1 (CVS47_01271), bkdA_2 (CVS47_03251); 2-oxoisovalerate dehydrogenase E1 component subunit beta: bkdB_1 (CVS47_01272), bkdB_2 (CVS47_03250).
* Links 2-Methyl-1-hydroxypropyl-ThPP + Enzyme N6-(lipoyl)lysine and Thiamin diphosphate + [Dihydrolipoyllysine-residue (2-methylpropanoyl)transferase] S-(2-methylpropanoyl)dihydrolipoyllysine. 2-Methyl-1-hydroxypropyl-ThPP + Enzyme N6-(lipoyl)lysine <=> [Dihydrolipoyllysine-residue (2-methylpropanoyl)transferase] S-(2-methylpropanoyl)dihydrolipoyllysine + Thiamin diphosphate (R07600, EC 1.2.4.4). Catalysed by 2-oxoisovalerate dehydrogenase E1 component subunit alpha: bkdA_1, bkdA_2; 2-oxoisovalerate dehydrogenase E1 component subunit beta: bkdB_1, bkdB_2.
* Links Thiamin diphosphate + 4-Methyl-2-oxopentanoate and 3-Methyl-1-hydroxybutyl-ThPP. 4-Methyl-2-oxopentanoate + Thiamin diphosphate <=> 3-Methyl-1-hydroxybutyl-ThPP + CO2 (R07601, EC 1.2.4.4). Catalysed by 2-oxoisovalerate dehydrogenase E1 component subunit alpha: bkdA_1, bkdA_2; 2-oxoisovalerate dehydrogenase E1 component subunit beta: bkdB_1, bkdB_2.
* Links 3-Methyl-1-hydroxybutyl-ThPP + Enzyme N6-(lipoyl)lysine and Thiamin diphosphate + [Dihydrolipoyllysine-residue (2-methylpropanoyl)transferase] S-(3-methylbutanoyl)dihydrolipoyllysine. 3-Methyl-1-hydroxybutyl-ThPP + Enzyme N6-(lipoyl)lysine <=> [Dihydrolipoyllysine-residue (2-methylpropanoyl)transferase] S-(3-methylbutanoyl)dihydrolipoyllysine + Thiamin diphosphate (R07602, EC 1.2.4.4). Catalysed by 2-oxoisovalerate dehydrogenase E1 component subunit alpha: bkdA_1, bkdA_2; 2-oxoisovalerate dehydrogenase E1 component subunit beta: bkdB_1, bkdB_2.
* Links Thiamin diphosphate + (S)-3-Methyl-2-oxopentanoic acid and 2-Methyl-1-hydroxybutyl-ThPP. (S)-3-Methyl-2-oxopentanoic acid + Thiamin diphosphate <=> 2-Methyl-1-hydroxybutyl-ThPP + CO2 (R07603, EC 1.2.4.4). Catalysed by 2-oxoisovalerate dehydrogenase E1 component subunit alpha: bkdA_1, bkdA_2; 2-oxoisovalerate dehydrogenase E1 component subunit beta: bkdB_1, bkdB_2.
* Links 2-Methyl-1-hydroxybutyl-ThPP + Enzyme N6-(lipoyl)lysine and Thiamin diphosphate + [Dihydrolipoyllysine-residue (2-methylpropanoyl)transferase] S-(2-methylbutanoyl)dihydrolipoyllysine. 2-Methyl-1-hydroxybutyl-ThPP + Enzyme N6-(lipoyl)lysine <=> [Dihydrolipoyllysine-residue (2-methylpropanoyl)transferase] S-(2-methylbutanoyl)dihydrolipoyllysine + Thiamin diphosphate (R07604, EC 1.2.4.4). Catalysed by 2-oxoisovalerate dehydrogenase E1 component subunit alpha: bkdA_1, bkdA_2; 2-oxoisovalerate dehydrogenase E1 component subunit beta: bkdB_1, bkdB_2.
* [Dihydrolipoyllysine-residue succinyltransferase] S-succinyldihydrolipoyllysine => Succinyl-CoA + Enzyme N6-(dihydrolipoyl)lysine. Succinyl-CoA + Enzyme N6-(dihydrolipoyl)lysine <=> CoA + [Dihydrolipoyllysine-residue succinyltransferase] S-succinyldihydrolipoyllysine (R02570, EC 2.3.1.61). Catalysed by multifunctional 2-oxoglutarate metabolism enzyme: kgd.
* (R)-Lipoate => Lipoyl-AMP. ATP + (R)-Lipoate <=> Diphosphate + Lipoyl-AMP (R07770, EC 6.3.1.20). Catalysed by lipoate---protein ligase: CVS47_02868.
* Octanoic acid => [Lipoyl-carrier protein E2]-N6-octanoyl-L-lysine. ATP + Octanoic acid + Lipoyl-carrier protein E2 <=> [Lipoyl-carrier protein E2]-N6-octanoyl-L-lysine + AMP + Diphosphate (R12429, EC 6.3.1.20). Catalysed by lipoate---protein ligase: CVS47_02868.
* (R)-Lipoate => Lipoylprotein. ATP + (R)-Lipoate + Glycine cleavage system H <=> Lipoylprotein + AMP + Diphosphate (R12433, EC 6.3.1.20). Catalysed by lipoate---protein ligase: CVS47_02868.
* Dihydrolipoate => Dihydrolipoyl-AMP. ATP + Dihydrolipoate <=> Dihydrolipoyl-AMP + Diphosphate (R12434). Catalysed by lipoate---protein ligase: CVS47_02868.
* (R)-Lipoate => Enzyme N6-(lipoyl)lysine. ATP + (R)-Lipoate + Lipoyl-carrier protein E2 <=> Enzyme N6-(lipoyl)lysine + AMP + Diphosphate (R12449, EC 6.3.1.20). Catalysed by lipoate---protein ligase: CVS47_02868.

Name of this pathway: Lipoic acid metabolism - Microbacterium lemovicicum
KEGG pathway mlv00785
Class: Metabolism > Metabolism of cofactors and vitamins

Modules complete in this genome:
* Glycine cleavage system (M00621)
* Pyruvate oxidation, pyruvate => acetyl-CoA (M00307)
* Lipoic acid biosynthesis, plants and bacteria, octanoyl-ACP => dihydrolipoyl-E2/H (M00881)
